Pyruvate metabolism in Brachyspira aalborgi PC4226IV
Subsystem of AGORA2 Brachyspira aalborgi PC4226IV, a genome-scale metabolic model of Brachyspira aalborgi PC4226IV, version 2.01. It holds 13 reactions and 19 genes.

reaction | equation | compartment | EC | gene rule | PMID
acetaldehyde dehydrogenase (acetylating) | Acetaldehyde + CoA + NAD+ <-> Acetyl-CoA + H+ + NADH | cytosol | 1.2.1.10 | Brachyspira_aalborgi_PC4226IV__.RAST.CDS.247 | -
Acetyl-CoA:carbon-dioxide ligase (ADP-forming) | Acetyl-CoA + Carboxybiotin-carboxyl-carrier protein -> Holocarboxylase (biotin covalent bound to Lys residue of apoC) + Malonyl-CoA | cytosol | 6.4.1.2 | Brachyspira_aalborgi_PC4226IV__.RAST.CDS.806 and Brachyspira_aalborgi_PC4226IV__.RAST.CDS.806 | -
Pyruvate-flavodoxin oxidoreductase (EC 1.2.7.-) | Acetyl-CoA + CO2 + Reduced ferredoxin <-> CoA + Oxidized ferredoxin + H+ + Pyruvate | cytosol | 1.2.7.1 | Brachyspira_aalborgi_PC4226IV__.RAST.CDS.1277 or Brachyspira_aalborgi_PC4226IV__.RAST.CDS.1278 or Brachyspira_aalborgi_PC4226IV__.RAST.CDS.1278 or Brachyspira_aalborgi_PC4226IV__.RAST.CDS.1277 | -
phosphotransacetylase | Acetyl-CoA + phosphate <-> Acetyl phosphate + CoA | cytosol | 2.3.1.8 | Brachyspira_aalborgi_PC4226IV__.RAST.CDS.1332 | -
acetate kinase | Acetate + ATP <-> Acetyl phosphate + ADP | cytosol | 2.7.2.1 | Brachyspira_aalborgi_PC4226IV__.RAST.CDS.1907 | -
alcohol dehydrogenase (glycerol) | D-Glyceraldehyde + H+ + NADH <-> Glycerol + NAD+ | cytosol | 1.1.1.1 | Brachyspira_aalborgi_PC4226IV__.RAST.CDS.1548 or Brachyspira_aalborgi_PC4226IV__.RAST.CDS.2506 or Brachyspira_aalborgi_PC4226IV__.RAST.CDS.1897 or Brachyspira_aalborgi_PC4226IV__.RAST.CDS.247 | -
alcohol dehydrogenase (butanol) | butanol + NAD+ <-> Butanal + H+ + NADH | cytosol | 1.1.1.- | unknown gene and Brachyspira_aalborgi_PC4226IV__.RAST.CDS.1471 | -
Dihydroxyacetone phosphotransferase | glycerone + Phosphoenolpyruvate -> Dihydroxyacetone phosphate + Pyruvate | cytosol | 2.7.1.121 | Brachyspira_aalborgi_PC4226IV__.RAST.CDS.1033 or Brachyspira_aalborgi_PC4226IV__.RAST.CDS.1033 or Brachyspira_aalborgi_PC4226IV__.RAST.CDS.1033 or Brachyspira_aalborgi_PC4226IV__.RAST.CDS.1034 or Brachyspira_aalborgi_PC4226IV__.RAST.CDS.1033 or Brachyspira_aalborgi_PC4226IV__.RAST.CDS.1035 | -
L-Lactate dehydrogenase, irreversible | 2 Ferricytochrome c + L-lactate -> 2 Ferrocytochrome C + 2 H+ + Pyruvate | cytosol | - | Brachyspira_aalborgi_PC4226IV__.RAST.CDS.934 or Brachyspira_aalborgi_PC4226IV__.RAST.CDS.1360 or Brachyspira_aalborgi_PC4226IV__.RAST.CDS.1138 or Brachyspira_aalborgi_PC4226IV__.RAST.CDS.758 | -
L-Lactate dehydrogenase (ubiquinone) | L-lactate + Ubiquinone-8 -> Pyruvate + Ubiquinol-8 | cytosol | 1.1.2.3 | Brachyspira_aalborgi_PC4226IV__.RAST.CDS.758 or Brachyspira_aalborgi_PC4226IV__.RAST.CDS.1138 or Brachyspira_aalborgi_PC4226IV__.RAST.CDS.1360 or Brachyspira_aalborgi_PC4226IV__.RAST.CDS.934 | -
L-Lactate dehydrogenase (menaquinone) | L-lactate + Menaquinone 8 -> Menaquinol 8 + Pyruvate | cytosol | 1.1.2.3 | Brachyspira_aalborgi_PC4226IV__.RAST.CDS.1138 or Brachyspira_aalborgi_PC4226IV__.RAST.CDS.758 or Brachyspira_aalborgi_PC4226IV__.RAST.CDS.934 or Brachyspira_aalborgi_PC4226IV__.RAST.CDS.1360 | -
Hydroxyacylglutathione Hydrolase | H2O + (R)-S-lactoylglutathionate(1-) -> Reduced glutathione + H+ + D-lactate | cytosol | 3.1.2.6 | Brachyspira_aalborgi_PC4226IV__.RAST.CDS.2097 | -
Lactoylglutathione Lyase | Reduced glutathione + methylglyoxal -> (R)-S-lactoylglutathionate(1-) | cytosol | 4.4.1.5 | Brachyspira_aalborgi_PC4226IV__.RAST.CDS.474 | -